# RNA processing > RNA modification > tRNA methylation > TRM7-TRM732/TRM734 tRNA cytidine/guanosine-methyltransferase complex > component TRM7

Organism: Glycine max
Source: MapMan bin assignment (PLAZA 5.0)

Genes assigned to this bin (2):
- LOC100807592 (putative tRNA (cytidine(32)/guanosine(34)-2'-O)-methyltransferase)
- LOC100809923 (putative tRNA (cytidine(32)/guanosine(34)-2'-O)-methyltransferase)

Identifier: 16.5.7.2.1
Parent bin: RNA processing > RNA modification > tRNA methylation > TRM7-TRM732/TRM734 tRNA cytidine/guanosine-methyltransferase complex
